Pantothenate and CoA biosynthesis - Natrinema pallidum
KEGG pathway npl00770
Organism: Natrinema pallidum (Prokaryotes > Archaea > Methanobacteriota > Natrinema)
The steps and any description are KEGG's general ones. This genome's genes are matched to them by orthology.
Class: Metabolism > Metabolism of cofactors and vitamins

[Coenzyme A biosynthesis, archaea, 2-oxoisovalerate => 4-phosphopantoate => CoA (module M00914, complete in this genome)]
Step 1: 3-Methyl-2-oxobutanoic acid => 2-Dehydropantoate. 5,10-Methylenetetrahydrofolate + 3-Methyl-2-oxobutanoic acid + H2O <=> Tetrahydrofolate + 2-Dehydropantoate (R01226, EC 2.1.2.11). Catalysed by 3-methyl-2-oxobutanoate hydroxymethyltransferase: panB (FGF80_03090).
Step 2: 2-Dehydropantoate <=> (R)-Pantoate. (R)-Pantoate + NADP+ <=> 2-Dehydropantoate + NADPH + H+ (R02472, EC 1.1.1.169). Catalysed by 2-dehydropantoate 2-reductase: FGF80_17055.
Step 3: (R)-Pantoate => (R)-4-Phosphopantoate. ATP + (R)-Pantoate <=> ADP + (R)-4-Phosphopantoate (R09378, EC 2.7.1.169). Catalysed by pantoate kinase: FGF80_05945.
Step 4: (R)-4-Phosphopantoate => D-4'-Phosphopantothenate. ATP + (R)-4-Phosphopantoate + beta-Alanine <=> AMP + Diphosphate + D-4'-Phosphopantothenate (R09379, EC 6.3.2.36). Catalysed by 4-phosphopantoate---beta-alanine ligase: FGF80_05940.
Step 5: D-4'-Phosphopantothenate => (R)-4'-Phosphopantothenoyl-L-cysteine. CTP + D-4'-Phosphopantothenate + L-Cysteine <=> CMP + Diphosphate + (R)-4'-Phosphopantothenoyl-L-cysteine (R04231, EC 6.3.2.5). Catalysed by phosphopantothenoylcysteine decarboxylase / phosphopantothenate---cysteine ligase: coaBC (FGF80_14130).
Step 6: (R)-4'-Phosphopantothenoyl-L-cysteine => Pantetheine 4'-phosphate. (R)-4'-Phosphopantothenoyl-L-cysteine <=> Pantetheine 4'-phosphate + CO2 (R03269, EC 4.1.1.36). Catalysed by phosphopantothenoylcysteine decarboxylase / phosphopantothenate---cysteine ligase: coaBC.
Step 7: Pantetheine 4'-phosphate <=> Dephospho-CoA. ATP + Pantetheine 4'-phosphate <=> Diphosphate + Dephospho-CoA (R03035, EC 2.7.7.3). Catalysed by pantetheine-phosphate adenylyltransferase: FGF80_07410, FGF80_04675.
Step 8: Dephospho-CoA => CoA. GTP + Dephospho-CoA <=> GDP + CoA (R12608, EC 2.7.1.237). Catalysed by GTP-dependent dephospho-CoA kinase: FGF80_07815.

[Pantothenate biosynthesis, valine/L-aspartate => pantothenate (module M00119, partly present)]
Step 1: L-Valine <=> 3-Methyl-2-oxobutanoic acid. L-Valine + 2-Oxoglutarate <=> 3-Methyl-2-oxobutanoic acid + L-Glutamate (R01214, EC 2.6.1.42). Catalysed by branched-chain amino acid aminotransferase: FGF80_14495, FGF80_08505.
Step 2: 3-Methyl-2-oxobutanoic acid => 2-Dehydropantoate. Reaction R01226 (panB), as in step 1 of module M00914.
Step 3: 2-Dehydropantoate <=> (R)-Pantoate. Reaction R02472 (FGF80_17055), as in step 2 of module M00914.
Step 4: New starting compound: L-Aspartate => beta-Alanine. L-Aspartate <=> beta-Alanine + CO2 (R00489, EC 4.1.1.11). Catalysed by tyrosine decarboxylase / aspartate 1-decarboxylase: mfnA (FGF80_15110).
Step 5: (R)-Pantoate + beta-Alanine => Pantothenate. Reaction R02473. No gene is listed for this step.

[Further reactions]
* 3-Aminopropanal => beta-Alanine. 3-Aminopropanal + NAD+ + H2O <=> beta-Alanine + NADH + H+ (R00904, EC 1.2.1.3). Catalysed by aldehyde dehydrogenase (NAD+): FGF80_02780, FGF80_16170, FGF80_07505, FGF80_02705, FGF80_16015, FGF80_17470.
* Pyruvate => (S)-2-Acetolactate. (S)-2-Acetolactate + CO2 <=> 2 Pyruvate (R00226, EC 2.2.1.6). Catalysed by acetolactate synthase I/II/III large subunit: ilvB (FGF80_05745), FGF80_17460; acetolactate synthase I/III small subunit: ilvN (FGF80_05750).
* (S)-2-Acetolactate => (R)-2,3-Dihydroxy-3-methylbutanoate. (R)-2,3-Dihydroxy-3-methylbutanoate + NADP+ <=> (S)-2-Acetolactate + NADPH + H+ (R04439, EC 1.1.1.86). Catalysed by ketol-acid reductoisomerase: ilvC (FGF80_05755).
* (R)-2,3-Dihydroxy-3-methylbutanoate => 3-Methyl-2-oxobutanoic acid. (R)-2,3-Dihydroxy-3-methylbutanoate <=> 3-Methyl-2-oxobutanoic acid + H2O (R04441, EC 4.2.1.9). Catalysed by dihydroxy-acid dehydratase: ilvD (FGF80_03680).

[Modules complete in this genome]
* Valine/isoleucine biosynthesis, pyruvate => valine / 2-oxobutanoate => isoleucine (M00019)
* Coenzyme A biosynthesis, archaea, 2-oxoisovalerate => 4-phosphopantoate => CoA (M00914)
